EMBL GEMs Enterovibrio norvegicus DSM 15893: Folate Metabolism
Organism: Enterovibrio norvegicus DSM 15893
10 reactions and 9 genes.
The model file names no subsystems; reactions are grouped by the subsystem or pathway that their identifiers have in BiGG, VMH, KEGG or MetaCyc, so a group may be only a fragment of its pathway.

- 2-Amino-4-hydroxy-6-(erythro-1,2,3-trihydroxypropyl)dihydropteridine triphosphate + 3 H2O => Dihydroneopterin + 2 H+ + 3 Phosphate in the cytosol. Alkaline phosphatase  Dihydroneopterin (EC 3.1.3.1), encoded by BM082_RS11650 [WP_017016694_1].
- Glycolaldehyde + H2O + NAD+ => Glycolate + 2 H+ + NADH in the cytosol. Glycolaldehyde dehydrogenase (EC 1.2.1.21), encoded by BM082_RS04530 [WP_074925454_1].
- 5,10-Methylenetetrahydrofolate + NADP+ <=> 5,10-Methenyltetrahydrofolate + NADPH in the cytosol. Methylenetetrahydrofolate dehydrogenase (NADP) (EC 1.5.1.5), encoded by BM082_RS01055 [WP_074924934_1] or folD [WP_074926369_1].
- H2O + 5,10-Methenyltetrahydrofolate <=> 10-Formyltetrahydrofolate + H+ in the cytosol. Methenyltetrahydrofolate cyclohydrolase (EC 3.5.4.9), encoded by BM082_RS01055 [WP_074924934_1] or BM082_RS03530 [WP_074925328_1] or folD [WP_074926369_1].
- 10-Formyltetrahydrofolate + H2O => Formate + H+ + 5,6,7,8-Tetrahydrofolate in the cytosol. Formyltetrahydrofolate deformylase (EC 3.5.1.10), encoded by purU [WP_017008847_1] or purU [WP_017009777_1].
- ATP + Formate + 5,6,7,8-Tetrahydrofolate => 10-Formyltetrahydrofolate + ADP + Phosphate in the cytosol. Formate-tetrahydrofolate ligase (EC 6.3.4.3), encoded by BM082_RS01055 [WP_074924934_1] or BM082_RS03530 [WP_074925328_1].
- H2O + 5,10-Methenyltetrahydrofolate => 5-Formyltetrahydrofolate + H+ in the cytosol. Tetrahydrofolate aminomethyltransferase (EC 2.1.2.10), encoded by glyA [WP_017011357_1].
- 5-Formyltetrahydrofolate + H+ => H2O + 5,10-Methenyltetrahydrofolate in the cytosol. Aminomethyltransferase (EC 2.1.2.10), encoded by BM082_RS17450 [WP_074927957_1].
- 2 H+ + 5,10-Methylenetetrahydrofolate + NADH => 5-Methyltetrahydrofolate + NAD+ in the cytosol. 5,10-methylenetetrahydrofolate reductase (NADH) (EC 1.5.1.20), encoded by metF [WP_074926719_1].
- H+ + 5,10-Methylenetetrahydrofolate + NADH => 5-Methyltetrahydrofolate + NAD+ in the cytosol. 5,10-methylenetetrahydrofolate reductase (NADH) (EC 1.5.1.20), encoded by metF [WP_074926719_1].

Genes: BM082_RS11650, BM082_RS17450, purU, BM082_RS01055, BM082_RS03530, BM082_RS04530, folD, metF, glyA